Quorum sensing - Pseudomonas fakonensis
KEGG pathway pfak02024
Organism: Pseudomonas fakonensis (Prokaryotes > Bacteria > other Gammaproteobacteria > Pseudomonas)
The steps and any description are KEGG's general ones. This genome's genes are matched to them by orthology.
Class: Cellular Processes > Cellular community - prokaryotes

Interactions and regulation (reference wiring, genes placed by orthology):
* KSS94_04250 [qseC]/KSS94_18415 [qseC] activates KSS94_18420 [qseB]/KSS94_04255 [qseB] and KSS94_18060 [kdpE] by phosphorylation.
* crp/KSS94_05315 [crp] induces expression of zur.
* KSS94_12755 [toxJ] induces expression of ribA, ribD, KSS94_16805 [TC.BAT2] and KSS94_05330 [oprM]/KSS94_12750 [oprM].

Genes:
* cqsA (KSS94_08215): quorum-sensing autoinducer CAI-1 synthase [K10915; EC 2.3.-.-]
* hfq (KSS94_24275): RNA chaperone Hfq [K03666]
* trpE (KSS94_02380): anthranilate synthase component I [K01657; EC 4.1.3.27]
* KSS94_02385: aminodeoxychorismate/anthranilate synthase component II [K01658; EC 4.1.3.27]
* KSS94_07505: 3-deoxy-7-phosphoheptulonate synthase class II [K01626; EC 2.5.1.54]
* KSS94_09535: 3-deoxy-7-phosphoheptulonate synthase [K01626; EC 2.5.1.54]
* KSS94_15060: 3-deoxy-7-phosphoheptulonate synthase [K01626; EC 2.5.1.54]
* KSS94_04250: sensor histidine kinase N-terminal domain-containing protein [K07645; EC 2.7.13.3]
* KSS94_18415: sensor histidine kinase N-terminal domain-containing protein [K07645; EC 2.7.13.3]
* KSS94_18420: response regulator transcription factor [K07666]
* KSS94_04255: response regulator transcription factor [K07666]
* KSS94_18060: response regulator [K07667]
* KSS94_02355: ABC transporter substrate-binding protein [K02055]
* KSS94_06855: extracellular solute-binding protein [K02055]
* KSS94_11875: ABC transporter substrate-binding protein [K02055]
* KSS94_21235: ABC transporter substrate-binding protein [K02055]
* KSS94_02365: ABC transporter permease [K02053]
* KSS94_06840: ABC transporter permease [K02053]
* KSS94_11865: ABC transporter permease [K02053]
* KSS94_21250: ABC transporter permease [K02053]
* KSS94_02360: ABC transporter permease [K02054]
* KSS94_06845: ABC transporter permease subunit [K02054]
* KSS94_11870: ABC transporter permease [K02054]
* KSS94_21245: ABC transporter permease [K02054]
* KSS94_02350: ABC transporter ATP-binding protein [K02052]
* KSS94_06835: ABC transporter ATP-binding protein [K02052]
* KSS94_11860: ABC transporter ATP-binding protein [K02052]
* KSS94_21240: ABC transporter ATP-binding protein [K02052]
* KSS94_24155: ABC transporter substrate-binding protein [K01999]
* KSS94_06105: branched-chain amino acid ABC transporter substrate-binding protein [K01999]
* KSS94_24150: branched-chain amino acid ABC transporter permease LivH [K01997]
* livH (KSS94_06100): high-affinity branched-chain amino acid ABC transporter permease LivH [K01997]
* livM (KSS94_24145): high-affinity branched-chain amino acid ABC transporter permease LivM [K01998]
* KSS94_06095: high-affinity branched-chain amino acid ABC transporter permease LivM [K01998]
* KSS94_24140: ATP-binding cassette domain-containing protein [K01995]
* livG (KSS94_06090): high-affinity branched-chain amino acid ABC transporter ATP-binding protein LivG [K01995]
* KSS94_24135: ABC transporter ATP-binding protein [K01996]
* KSS94_06085: ATP-binding cassette domain-containing protein [K01996]
* fadD1 (KSS94_19905): long-chain-fatty-acid--CoA ligase FadD1 [K01897; EC 6.2.1.3]
* fadD2 (KSS94_19910): long-chain-fatty-acid--CoA ligase FadD2 [K01897; EC 6.2.1.3]
* crp (KSS94_02405): cAMP-activated global transcriptional regulator CRP [K10914]
* KSS94_05315: Crp/Fnr family transcriptional regulator [K10914]
* zur (KSS94_00355): zinc uptake transcriptional repressor Zur [K09823]
* KSS94_12755: helix-turn-helix transcriptional regulator [K20330]
* ribA (KSS94_02935): GTP cyclohydrolase II [K01497; EC 3.5.4.25]
* ribD (KSS94_02895): bifunctional diaminohydroxyphosphoribosylaminopyrimidine deaminase/5-amino-6-(5-phosphoribosylamino)uracil reductase RibD [K11752; EC 3.5.4.26, 1.1.1.193]
* KSS94_16805: DMT family transporter [K09936]
* KSS94_05330: AdeC/AdeK/OprM family multidrug efflux complex outer membrane factor [K18139]
* KSS94_12750: efflux transporter outer membrane subunit [K18139]
* KSS94_10065: ABC transporter substrate-binding protein [K02035]
* KSS94_10060: ABC transporter permease [K02033]
* KSS94_10055: ABC transporter permease [K02034]
* KSS94_10050: ABC transporter ATP-binding protein [K02031]
* yidC (KSS94_27140): membrane protein insertase YidC [K03217]
* secE (KSS94_02540): preprotein translocase subunit SecE [K03073]
* secG (KSS94_03750): preprotein translocase subunit SecG [K03075]
* secY (KSS94_02705): preprotein translocase subunit SecY [K03076]
* yajC (KSS94_22375): preprotein translocase subunit YajC [K03210]
* secA (KSS94_04935): preprotein translocase subunit SecA [K03070; EC 7.4.2.8]
* ftsY (KSS94_25500): signal recognition particle-docking protein FtsY [K03110]
* secB (KSS94_25130): protein-export chaperone SecB [K03071]
* ffh (KSS94_21355): signal recognition particle protein [K03106; EC 3.6.5.4]
